Heme biosynthesis in Fusobacterium nucleatum sub nucleatum ATCC 25586

Genome GCF_003019295.1 (Fusobacteriota); 9 of 14 orthologous groups present.

- GlnS, Glutamyl-tRNA synthetase (COG0008; EC 6.1.1.17): C7Y58_RS09720 (WP_147373220.1, 510 aa)
  tRNA(Glu) + L-glutamate + ATP = L-glutamyl-tRNA(Glu) + AMP + diphosphate
- HemA, Glutamyl-tRNA reductase (COG0373; EC 1.2.1.70): C7Y58_RS06290 (WP_011016556.1, 329 aa)
  (S)-4-amino-5-oxopentanoate + tRNA(Glu) + NADP(+) = L-glutamyl-tRNA(Glu) + NADPH + H(+)
- HemL, Glutamate-1-semialdehyde aminotransferase (COG0001; EC 5.4.3.8): C7Y58_RS05765 (WP_011016463.1, 434 aa)
  (S)-4-amino-5-oxopentanoate = 5-aminolevulinate
- HemB, Delta-aminolevulinic acid dehydratase (porphobilinogen synthase) (COG0113; EC 4.2.1.24): C7Y58_RS05380 (WP_011016407.1, 322 aa)
  2 5-aminolevulinate = porphobilinogen + 2 H2O + H(+)
- HemC, Porphobilinogen deaminase (COG0181; EC 2.5.1.61): C7Y58_RS06285 (WP_011016555.1, 298 aa)
  4 porphobilinogen + H2O = hydroxymethylbilane + 4 NH4(+)
- HemD, Uroporphyrinogen-III synthase (COG1587; EC 4.2.1.75): C7Y58_RS06280 (WP_011016554.1, 485 aa)
  hydroxymethylbilane = uroporphyrinogen III + H2O
- HemN, Coproporphyrinogen III oxidase, SAM-dependent (COG0635; EC 1.3.98.3): C7Y58_RS00580 (WP_011015707.1, 469 aa), C7Y58_RS05870 (WP_011016482.1, 365 aa), C7Y58_RS06905 (WP_011016639.1, 411 aa)
  coproporphyrinogen III + 2 S-adenosyl-L-methionine = protoporphyrinogen IX + 2 5'-deoxyadenosine + 2 L-methionine + 2 CO2
- FldA, Protoporphyrinogen IX dehydrogenase (menaquionone) (COG0716; EC 1.3.5.3): C7Y58_RS01635 (WP_147373014.1, 155 aa), C7Y58_RS02085 (WP_005903576.1, 143 aa), C7Y58_RS03740 (WP_011015851.1, 169 aa), C7Y58_RS05440 (WP_005902403.1, 167 aa), C7Y58_RS05635 (WP_005904351.1, 142 aa), C7Y58_RS06675 (WP_011016609.1, 167 aa), C7Y58_RS06910 (WP_011016640.1, 169 aa), C7Y58_RS08215 (WP_011016851.1, 148 aa)
  protoporphyrinogen IX + 3 a quinone = protoporphyrin IX + 3 a quinol
- CysG2, Siroheme synthase (precorrin-2 oxidase/ferrochelatase domain) (COG1648; EC 1.3.1.76): C7Y58_RS05760 (WP_011016462.1, 152 aa)
  precorrin-2 + NAD(+) = sirohydrochlorin + NADH + 2 H(+)
Not found in this genome: HemE (COG0407), HemF (COG0408), HemY (COG1232), HemJ (COG1981), HemH (COG0276)
